Valine, leucine and isoleucine biosynthesis in Haemophilus seminalis
Subsystem of 2609963.3 (emmamglass/ProbioticsAndWomensHealth), a genome-scale metabolic model of Haemophilus seminalis. It holds 17 reactions and 12 genes.
The model file names no subsystems; reactions are grouped by the subsystem or pathway that their identifiers have in BiGG, VMH, KEGG or MetaCyc, so a group may be only a fragment of its pathway.
Gene identifiers with a prefix, such as hay:C3V42_00505, appear to be sequence matches in KEGG and can belong to other species.

1. (S)-2-acetolactate pyruvate-lyase (carboxylating), EC 2.2.1.6, 4.1.3.18
   2 Pyruvate + H+ -> CO2 + (2S)-2-hydroxy-2-methyl-3-oxobutanoate  (cytosol)
   Genes: hay:C3V42_00505 or hhz:NCTC10839_00364 or hay:C3V42_00500 or hhz:NCTC10839_00363

2. (R)-2,3-Dihydroxy-3-methylbutanoate:NADP+ oxidoreductase (isomerizing), EC 1.1.1.86
   NADPH + H+ + (2S)-2-hydroxy-2-methyl-3-oxobutanoate <-> NADP + (2R)-2,3-dihydroxy-3-methylbutanoate  (cytosol)
   Genes: hih:NF38_01720

3. (R)-2,3-Dihydroxy-3-methylbutanoate hydro-lyase, EC 4.2.1.9
   (2R)-2,3-dihydroxy-3-methylbutanoate -> 3-Methyl-2-oxobutanoate + H2O  (cytosol)
   Genes: hit:NTHI0895

4. Valine--Pyruvate Aminotransferase, EC 2.6.1.66
   L-Valine + Pyruvate <-> L-Alanine + 3-Methyl-2-oxobutanoate  (cytosol)
   Genes: hay:C3V42_07035 or lrn:CMV25_06685

5. 2-Isopropylmalate Synthase, EC 2.3.3.13, 4.1.3.12
   H2O + Acetyl-CoA + 3-Methyl-2-oxobutanoate -> CoA + H+ + 2-Isopropylmalate  (cytosol)
   Genes: hhz:NCTC10839_00007

6. Isopropylmalate Isomerase, EC 4.2.1.33
   2-Isopropylmalate <-> H2O + 2-Isopropylmaleate  (cytosol)
   Genes: hpr:PARA_09730 or hay:C3V42_02330

7. Isopropylmalate Isomerase, EC 4.2.1.33
   3-Isopropylmalate <-> 2-Isopropylmaleate + H2O  (cytosol)
   Genes: hpr:PARA_09730 or hay:C3V42_02330

8. (S)-2-Acetolactate methylmutase, EC 1.1.1.86, 5.4.99.3
   (2S)-2-hydroxy-2-methyl-3-oxobutanoate <-> 2-Oxo-3-hydroxyisovalerate  (cytosol)
   Genes: hih:NF38_01720

9. (R)-2,3-Dihydroxy-3-methylbutanoate:NADP+ oxidoreductase, EC 1.1.1.86
   NADP + 2,3-Dihydroxy-isovalerate <-> NADPH + H+ + 2-Oxo-3-hydroxyisovalerate  (cytosol)
   Genes: hih:NF38_01720

10. Dihydroxy-Acid Dehydratase, EC 4.2.1.9
   2,3-Dihydroxy-3-methylvalerate -> 3MOP + H2O  (cytosol)
   Genes: hit:NTHI0895

11. (R)-2-Methylmalate Hydro-Lyase, EC 4.2.1.35
   D-Citramalate <-> H2O + Citraconate  (cytosol)
   Genes: hpr:PARA_09730 or hay:C3V42_02330

12. 2-methylmaleate hydratase
   Citraconate + H2O <-> D-erythro-3-Methylmalate  (cytosol)
   Genes: hpr:PARA_09730 or hay:C3V42_02330

13. (2R,3S)-3-methylmalate:NAD+ oxidoreductase, EC 1.1.1.85
   NAD + D-erythro-3-Methylmalate -> NADH + CO2 + 2-Oxobutyrate  (cytosol)
   Genes: hpr:PARA_09750

14. Acetolactate Synthase, EC 2.2.1.6
   Pyruvate + H+ + 2-Oxobutyrate <-> CO2 + 2-Aceto-2-hydroxybutanoate  (cytosol)
   Genes: hay:C3V42_00505 or hhz:NCTC10839_00364 or hay:C3V42_00500 or hhz:NCTC10839_00363

15. (S)-2-Aceto-2-hydroxybutanoate:NADP+ oxidoreductase (isomerizing), EC 1.1.1.86, 5.4.99.3
   2-Aceto-2-hydroxybutanoate <-> (R)-3-Hydroxy-3-methyl-2-oxopentanoate  (cytosol)
   Genes: hih:NF38_01720

16. (R)-2,3-Dihydroxy-3-methylpentanoate:NADP+ oxidoreductase, EC 1.1.1.86
   NADP + 2,3-Dihydroxy-3-methylvalerate <-> NADPH + H+ + (R)-3-Hydroxy-3-methyl-2-oxopentanoate  (cytosol)
   Genes: hih:NF38_01720

17. (2R,3S)-3-isopropylmalate:NAD+ oxidoreductase, EC 1.1.1.85
   NAD + 3-Isopropylmalate <-> 2-isopropyl-3-oxosuccinate + NADH + H+  (cytosol)
   Genes: hpr:PARA_09750

Genes: hay:C3V42_00505, hhz:NCTC10839_00364, hay:C3V42_00500, hhz:NCTC10839_00363, hit:NTHI0895, hpr:PARA_09730, hay:C3V42_02330, hay:C3V42_07035, lrn:CMV25_06685, hpr:PARA_09750, hhz:NCTC10839_00007, hih:NF38_01720